Organism: Salvia bowleyana
Source: MapMan bin assignment (PLAZA 5.0)

Genes assigned to this bin (1):
- SalBow5G1335

MapMan bin: Phytohormone action > salicylic acid > biosynthesis > isochorismate synthase
Identifier: 11.8.1.1
Parent bin: Phytohormone action > salicylic acid > biosynthesis
